MAPK signaling
Equus caballus pathway, WikiPathways WP382
This pathway was inferred from Homo sapiens pathway WP382.gpml (WP382_r140476) with a 96.0% conversion rate.
Classified as: mitogen activated protein kinase signaling pathway

The mitogen-activated protein kinase (MAPK) cascade is a highly conserved module that is involved in various cellular functions, including cell proliferation, differentiation and migration. Mammals express at least four distinctly regulated groups of MAPKs, extracellular signal-related kinases (ERK)-1/2, Jun amino-terminal kinases (JNK1/2/3), p38 proteins (p38alpha/beta/gamma/delta) and ERK5, that are activated by specific MAPKKs: MEK1/2 for ERK1/2, MKK3/6 for the p38, MKK4/7 (JNKK1/2) for the JNKs, and MEK5 for ERK5. Each MAPKK, however, can be activated by more than one MAPKKK, increasing the complexity and diversity of MAPK signalling. Presumably each MAPKKK confers responsiveness to distinct stimuli. For example, activation of ERK1/2 by growth factors depends on the MAPKKK c-Raf, but other MAPKKKs may activate ERK1/2 in response to pro-inflammatory stimuli.

Description reference: KEGG.

Proteins on this pathway have targeted assays available via the CPTAC Assay Portal.

Protein phosphorylation sites were added based on information from PhosphoSitePlus (R), www.phosphosite.org.

How the pathway is wired:
- Heteromeric G-protein leads to IP3 (dashed line)
- IP3 leads to [Phosphatidylinositol signaling system] (dashed line)
- IP3 leads to Ca²⁺
- Ca²⁺ leads to (RASGRP4, RASGRP1, RASGRF2, RASGRP2, RASGRP3, RASGRF1)
- Ca²⁺ leads to (PPP3CB, PPP3CC, PPP3R2, PPP3CA, PPP3R1) (dashed line)
- (RASGRP4, RASGRP1, RASGRF2, RASGRP2, RASGRP3, RASGRF1) leads to (RRAS {P}, HRAS {P}, RRAS2 {P}, MRAS {P}, NRAS {P}, KRAS {P})
- (RRAS {P}, HRAS {P}, RRAS2 {P}, MRAS {P}, NRAS {P}, KRAS {P}) leads to ARAF:BRAF:RAF1 {P at Thr491, P at Ser338} complex
- ARAF:BRAF:RAF1 {P at Thr491, P at Ser338} complex leads to (MAP2K1 {P at Ser222, P at Ser218}, MAP2K2 {P at Ser226, P at Ser222})
- (MAP2K1 {P at Ser222, P at Ser218}, MAP2K2 {P at Ser226, P at Ser222}) leads to (MAPK1 {P at Thr185, P at Tyr187}, MAPK3 {P at Thr202, P at Tyr204})
- (MAPK1 {P at Thr185, P at Tyr187}, MAPK3 {P at Thr202, P at Tyr204}) leads to MAPT {P}
- (MAPK1 {P at Thr185, P at Tyr187}, MAPK3 {P at Thr202, P at Tyr204}) leads to (PLA2G4D {P}, PLA2G4C {P}, PLA2G4A {P}, PLA2G4F {P}, PLA2G4B {P}, PLA2G4E {P})
- (MAPK1 {P at Thr185, P at Tyr187}, MAPK3 {P at Thr202, P at Tyr204}) leads to (RPS6KA3 {P}, MKNK1 {P}, MKNK2 {P})
- (MAPK1 {P at Thr185, P at Tyr187}, MAPK3 {P at Thr202, P at Tyr204}) leads to ELK4 {P}
- ELK4 {P} -- SRF
- SRF -> FOS (transcription/translation)
- FOS -> Proliferation, differentiation (transcription/translation)
- (PPP3CB, PPP3CC, PPP3R2, PPP3CA, PPP3R1) leads to NFATC1 (ATP9B) {P}
- cAMP leads to PRKACA:PRKACB:PRKACG complex
- cAMP leads to RAPGEF2
- RAPGEF2 leads to (RRAS {P}, HRAS {P}, RRAS2 {P}, MRAS {P}, NRAS {P}, KRAS {P})
- Ca²⁺ leads to Ca²⁺ (catalysed by Calcium channels)
- DAG leads to (PRKCD, PRKCG, PRKCA)
- (PRKCD, PRKCG, PRKCA) leads to ARAF:BRAF:RAF1 {P at Thr491, P at Ser338} complex
- (PRKCD, PRKCG, PRKCA) leads to (RRAS {P}, HRAS {P}, RRAS2 {P}, MRAS {P}, NRAS {P}, KRAS {P})
- PRKACA leads to (RAP1A {P}, RAP1B {P at Ser179})
- (RAP1A {P}, RAP1B {P at Ser179}) leads to BRAF
- BDNF binds (NTRK1, NTRK2)
- (NTRK1, NTRK2) -- GRB2
- GRB2 leads to (RRAS {P}, HRAS {P}, RRAS2 {P}, MRAS {P}, NRAS {P}, KRAS {P}) (catalysed by (SOS2, SOS1))
- MKNK1 {P} leads to ATF4 {P}
- EGF binds EGFR
- EGFR -- GRB2
- ELK1 {P at Ser389, P at Ser383, P at Ser324} -- SRF
- Fibroblast growth factors binds (FGFR1, FGFR2, FGFR3, FGFR4)
- (FGFR1, FGFR2, FGFR3, FGFR4) -- GRB2
- PTP (PTPN7, PTPRR, PTPN5, DUSP3 (SOST)) inhibits JNK (MAPK9 {P}, MAPK10 {P}, MAPK8 {P})
- PTP (PTPN7, PTPRR, PTPN5, DUSP3 (SOST)) inhibits p38 (MAPK14 {P}, MAPK12 {P}, MAPK13 {P}, MAPK11 {P})
- JNK (MAPK9 {P}, MAPK10 {P}, MAPK8 {P}) inhibits NFATC1 (ATP9B) {P}
- JNK (MAPK9 {P}, MAPK10 {P}, MAPK8 {P}) leads to JUN {P at Ser73, P at Ser63}:JUND {P} complex
- JNK (MAPK9 {P}, MAPK10 {P}, MAPK8 {P}) leads to (ATF2 {P}, ELK1 {P}, TP53 {P})
- JUN {P at Ser73, P at Ser63}:JUND {P} complex -> Proliferation, differentiation, inflammation ([Apoptosis]) (transcription/translation)
- p38 (MAPK14 {P}, MAPK12 {P}, MAPK13 {P}, MAPK11 {P}) leads to (ATF2 {P}, ELK1 {P}, TP53 {P})
- p38 (MAPK14 {P}, MAPK12 {P}, MAPK13 {P}, MAPK11 {P}) leads to (MEF2C {P}, MAX {P}, ELK4 {P}, DDIT3 {P})
- p38 (MAPK14 {P}, MAPK12 {P}, MAPK13 {P}, MAPK11 {P}) leads to RPS6KA5 {P}
- (MEF2C {P}, MAX {P}, ELK4 {P}, DDIT3 {P}) -> Proliferation, differentiation, inflammation ([Apoptosis]) (transcription/translation)
- PTPRR inhibits (MAPK1 {P at Thr185, P at Tyr187}, MAPK3 {P at Thr202, P at Tyr204})
- (NF1, RASA1) inhibits (RRAS {P}, HRAS {P}, RRAS2 {P}, MRAS {P}, NRAS {P}, KRAS {P})
- (PDGFB, PDGFA) binds PDGFRB
- PDGFRB -- GRB2
- MKP (DUSP1, DUSP10, DUSP4, DUSP8, DUSP7, DUSP9, DUSP2, DUSP16, DUSP6) inhibits (MAPK1 {P at Thr185, P at Tyr187}, MAPK3 {P at Thr202, P at Tyr204})
- MKP (DUSP1, DUSP10, DUSP4, DUSP8, DUSP7, DUSP9, DUSP2, DUSP16, DUSP6) inhibits MAPK13 {P}
- (GNA12, GNG12) leads to RASA2
- RASA2 inhibits (RRAS {P}, HRAS {P}, RRAS2 {P}, MRAS {P}, NRAS {P}, KRAS {P})
- MAP3K8 leads to (MAP2K1 {P at Ser222, P at Ser218}, MAP2K2 {P at Ser226, P at Ser222})
- LRRK2 stimulates MAP2K4 {P} (PMID 22539006)
- MAP2K4 {P} leads to JNK (MAPK9 {P}, MAPK10 {P}, MAPK8 {P})
- MAP4K3 leads to MAP3K1 {P}
- MAP3K1 {P} leads to MAP2K4 {P}
- MAP4K4 leads to MAP3K1 {P}
- MAP4K1 leads to MAP3K11 {P}
- MAP3K11 {P} leads to MAP2K7 {P}
- MAP2K7 {P} leads to JNK (MAPK9 {P}, MAPK10 {P}, MAPK8 {P})
- (RAC2, RAC1, CDC42 (LOC100051322), RAC3) leads to MAP3K1 {P}
- (RAC2, RAC1, CDC42 (LOC100051322), RAC3) leads to (PAK2, PAK1)
- PAK1 leads to MAP3K2 {P}
- (HSPA8, HSPA6, HSPA1A, HSPA1B, HSPA1L, HSPA2) inhibits JNK (MAPK9 {P}, MAPK10 {P}, MAPK8 {P})
- TP53 {P} leads to [p53 signaling pathway]
- (AKT3, AKT2, AKT1) inhibits MAP2K4 {P}
- (AKT3, AKT2, AKT1) inhibits MAP3K5 {P}
- MAP3K5 {P} leads to (MAP2K3 {P}, MAP2K6 {P})
- (MAP2K3 {P}, MAP2K6 {P}) leads to MAPK12 {P}
- PPM1A inhibits MAP2K7 {P}
- PPM1A inhibits (MAP2K3 {P}, MAP2K6 {P})
- TNF binds TNFRSF1A
- (IL1A, IL1B) binds IL1R2
- (IL1R1, IL1R2) leads to CASP3
- (IL1R1, IL1R2) leads to TRAF2
- (IL1R1, IL1R2) leads to TAB1 (dashed line)
- (IL1R1, IL1R2) leads to TRAF6 (dashed line)
- CASP3 leads to MAP3K1 {P}
- CASP3 leads to (PAK2, PAK1)
- CASP3 leads to (STK4, STK3)
- TRAF2 leads to MAP3K1 {P}
- TRAF2 leads to MAP4K2
- TRAF2 leads to MAP3K5 {P}
- TAB1 leads to MAP3K7 {P}
- MAP3K7 {P} leads to (IKBKG, IKBKB {P at Ser181, P at Ser177}, MAP3K14, CHUK {P at Thr23})
- MAP3K7 {P} leads to NLK {P}
- (IKBKG, IKBKB {P at Ser181, P at Ser177}, MAP3K14, CHUK {P at Thr23}) leads to (NFKB1, NFKB2, RELA, RELB) (dashed line)
- (NFKB1, NFKB2, RELA, RELB) leads to Proliferation, inflammation, anti-apoptosis (dashed line)
- NLK {P} leads to [Wnt signaling pathway] (dashed line)
- TRAF6 -- TAB2
- TRAF6 -- ECSIT
- TAB2 leads to MAP3K7 {P}
- FASLG binds FAS
- FAS leads to DAXX
- DAXX leads to MAP3K5 {P}
- (PPP5C, PPP5D1) inhibits MAP3K5 {P}
- (TGFB1, TGFB2, TGFB3) binds (TGFBR1, TGFBR2)
- (TGFBR1, TGFBR2) leads to DAXX
- (MAPKAPK2 {P}, CDC25B {P}, MAPKAPK5 {P}, RPS6KA5 {P}, RPS6KA4 {P}, MAPKAPK3 {P}) leads to HSPB1 {P}
- (MAPKAPK2 {P}, CDC25B {P}, MAPKAPK5 {P}, RPS6KA5 {P}, RPS6KA4 {P}, MAPKAPK3 {P}) leads to ATF4 {P}
- LPS binds CD14
- CD14 leads to TAB1 (dashed line)
- PPM1B inhibits MAP3K7 {P}
- DNA damage leads to GADD45A (dashed line)
- GADD45A leads to MAP3K4 (PMID 17726008)
- Serum, EGF, reactive oxygen species. or Srk tyrokinase downstream leads to MAP2K5 (dashed line)
- MAP2K5 leads to MAPK7 {P}
- MAPK7 {P} leads to NR4A1 {P}
- NR4A1 {P} -> Proliferation, differentiation (transcription/translation)

Also drawn, without a connecting line: (CRK, CRKL); (ARRB2, ARRB1); STMN1 {P}; FGF8; FGF4; FGF20; FGF9; FGF1; FGF21; FGF10; FGF2; FGF22; FGF11; FGF3; FGF23; NGF; FGF12; FGF18; FGF13; FGF5; FGF17; NTF3; FGF14; FGF6; FGF16; NTF4; LAMTOR3; FGF7; FGF19; MAPK8IP3; MAP3K13; MAP3K12; ZAK; MAP3K6

Members (242): TRAF6, MEF2C, SRF, RPS6KA3, MAP2K3, ELK4, RAP1A, CRK, IL1A, PDGFB, AKT3, ECSIT, MAP3K13, RASGRP4, MAP3K7, MAPK9, GRB2, MKNK1, DUSP1, STMN1, ELK1, EGFR, PPP3CB, PPP3CC, MAP4K1, ATP9B, ARRB2, MAPT, RASGRP1, RAP1B, CD14, IKBKG, BDNF, DAXX, MAPK10, TNF, ARAF, STK4, MAPK14, IKBKB, ARRB1, LRRK2, CASP3, FLNA, PRKACA, MAPKAPK2, TNFRSF1A, MAP3K14, HSPB1, GNA12, TGFB1, MAP3K1, MAP3K2, MAX, DUSP10, RASGRF2, MAP4K4, PDGFRB, TAB1, MAP3K4, GADD45A, MAP2K5, CDC25B, IL1R1, RAC2, PRKCD, PPP5C, MAP2K1, RAC1, PTPN7, IL1R2, TAB2, TGFBR1, MAPK1, PTPRR, PTPN5, PLA2G4D, BRAF, NTRK1, ATF2, MAP2K4, FOS, PRKCG, MYC, SOS2, TGFB2, MAPK7, DUSP4, CACNG3, HSPA8, MAPK12, MAPK8IP1, PPM1A, IL1B, TRAF2, MAPK13, TAOK1, MAP2K6, DUSP8, AKT2, MAPKAPK5, RASA2, DUSP7, PPP3R2, FGFR1, TGFB3, PPP3CA, EGF, DDIT3, MAP3K6, MAP3K8, NGF, CRKL, TAOK2, MAPK3, MAPK8, NR4A1, PRKCA, ATF4, NTF4, PDGFA, NTRK2, FASLG, PPM1B, FGFR2, LOC100051322, FGFR3, LAMTOR3, FGFR4, JUN, SOS1, JUND, RRAS, HRAS, RPS6KA5, MAP3K12, TP53, RRAS2, NFKB1, GNG12, NF1, RASGRP2, AKT1, RASGRP3, RASA1, RASGRF1, HSPA6, NTF3, RAPGEF2, PRKACB, HSPA1A, STK3, SOST, MAP4K3, CHUK, TGFBR2, NFKB2, MAP4K2, RELA, MAP2K7, RELB, PPP3R1, DUSP9, NLK, DUSP2, DUSP16, FAS, MKNK2, PLA2G4A, NFATC3, MAP3K5, MAP3K11, TAOK3, DUSP6, MAP2K2, MAPK11, RPS6KA4, MAPKAPK3, RAC3, MAPK8IP2, MAPK8IP3, FLNB, FLNC, HSPA1B, HSPA1L, HSPA2, MRAS, NRAS, KRAS, RAF1, PLA2G4F, PLA2G4B, PLA2G4E, CACNG2, CACNG5, CACNG4, CACNA2D3, CACNG8, CACNG7, CACNG6, CACNA1A, CACNA1B, CACNA1C, CACNA1D, CACNA1E, CACNA1F, CACNA1S, CACNA2D1, CACNB1, CACNB2, CACNB3, CACNB4, CACNG1, CACNA1I, CACNA1H, CACNA1G, CACNA2D2, CACNA2D4, FGF4, FGF1, FGF2, FGF3, FGF5, FGF6, FGF7, FGF8, FGF9, FGF10, FGF11, FGF12, FGF13, FGF14, FGF20, FGF21, FGF22, FGF23, FGF18, FGF17, FGF16, FGF19, PAK2, PAK1

Compounds: LPS (CHEBI:16412), IP3 (CHEBI:16595), Ca²⁺ (HMDB0000464), cAMP (HMDB0000058), DAG (CHEBI:18035)

Linked pathways: Wnt signaling pathway; Apoptosis; Cell cycle; p53 signaling pathway; Phosphatidylinositol signaling system
Diagram labels: Fibroblast growth factors; Classical MAP kinase pathway; Scaffold; JNK & p38 MAP kinase pathway; ERK5 pathway
References:
- Huang EJ et al. (2003) Trk receptors: roles in neuronal signal transduction. Annu Rev Biochem. PMID 12676795
- Takeda K et al. (2002) Neuronal p38 MAPK signalling: an emerging regulator of cell fate and function in the nervous system. Genes Cells. PMID 12390245
- Zhu X et al. (2002) The role of mitogen-activated protein kinase pathways in Alzheimer's disease. Neurosignals. PMID 12566928
- Cho H et al. (2003) Silica induces nuclear factor-kappaB activation through TAK1 and NIK in Rat2 cell line. Toxicol Lett. PMID 12849693
- Tanoue T et al. (2002) Docking interactions in the mitogen-activated protein kinase cascades. Pharmacol Ther. PMID 12191611
- Harper SJ et al. (2001) Signalling for survival and death in neurones: the role of stress-activated kinases, JNK and p38. Cell Signal. PMID 11369511
- Yang SH et al. (2003) Transcriptional regulation by the MAP kinase signaling cascades. Gene. PMID 14597384
- Chen CY et al. (2012) (G2019S) LRRK2 activates MKK4-JNK pathway and causes degeneration of SN dopaminergic neurons in a transgenic mouse model of PD. Cell Death Differ. PMID 22539006
- Abell AN et al. (2007) MEKK4 stimulation of p38 and JNK activity is negatively regulated by GSK3beta. J Biol Chem. PMID 17726008
- Chen Z et al. (2001) MAP kinases. Chem Rev. PMID 11749383
- Dent P et al. (2003) MAPK pathways in radiation responses. Oncogene. PMID 12947395